N-acetylneuraminate degradation in Rahnella aquatilis CIP 78.65 = ATCC 33071

Class: Amino-sugar metabolism. Proteins placed by automatic annotation (unreviewed entries).

Sub-pathway: D-fructose 6-phosphate from N-acetylneuraminate
Step 5 of 5: glucosamine-6-phosphate deaminase (EC 3.5.99.6). Genes: nagB (Rahaq2_3214, H2IX93)
  alpha-D-glucosamine 6-phosphate + H2O = beta-D-fructose 6-phosphate + NH4(+) [RHEA:12172]
